MapMan bin: External stimuli response > light > UV-A/blue light > zeitlupe-mediated photoperception > regulatory protein (GIGANTEA)
Species: Zea mays
Database: MapMan bin assignment (MapMan store resource 537)
Identifier: 26.1.2.3.2
Parent bin: External stimuli response > light > UV-A/blue light > zeitlupe-mediated photoperception

Genes assigned to this bin (2):
- LOC100147733 (uncharacterized LOC100147733)
- LOC100272803 (uncharacterized LOC100272803)
